Organism: Isosphaera pallida ATCC 43644. Proteins placed by automatic annotation (unreviewed entries).

Sub-pathway: glycine from L-threonine
Step 1 of 2: L-threonine 3-dehydrogenase (EC 1.1.1.103). Genes: tdh (Isop_1151, E8R5I9)
  L-threonine + NAD(+) = (2S)-2-amino-3-oxobutanoate + NADH + H(+) [RHEA:13161]
Step 2 of 2: glycine C-acetyltransferase (EC 2.3.1.29). Genes: kbl (Isop_1152, E8R5J0)
  glycine + acetyl-CoA = (2S)-2-amino-3-oxobutanoate + CoA [RHEA:20736]

Pathway: L-threonine degradation via oxydo-reductase pathway (amino-acid degradation) in Isosphaera pallida ATCC 43644.
